Pyruvate fermentation in Acetivibrio saccincola

Class: Fermentation. Proteins placed by automatic annotation (unreviewed entries).

Sub-pathway: formate from pyruvate
Step 1 of 1: formate C-acetyltransferase (EC 2.3.1.54). Genes: pflB (HVS_12565, A0A2K9E9R7)
  formate + acetyl-CoA = pyruvate + CoA [RHEA:11844]
